One subsystem of Gut microbiome atlas model msp_1371, a genome-scale metabolic model of unclassified Muribaculaceae (metagenomic species pangenome msp_1371): 10 reactions.
The model file names no subsystems; reactions are grouped by the subsystem or pathway that their identifiers have in BiGG, VMH, KEGG or MetaCyc, so a group may be only a fragment of its pathway.

reaction | equation | compartment | EC | gene rule | PMID
2-Acetolactate pyruvate-lyase (carboxylating) | 2 Pyruvate + H+ -> CO2 + ALCTT | cytosol | 2.2.1.6, 4.1.3.18 | - | -
2,3-Dihydroxy-3-methylbutanoate:NADP+ oxidoreductase (isomerizing) | NADPH + H+ + ALCTT -> NADP + 2,3-Dihydroxy-isovalerate | cytosol | 1.1.1.86 | - | -
2,3-Dihydroxy-3-methylbutanoate hydro-lyase | 2,3-Dihydroxy-isovalerate -> H2O + 3-Methyl-2-oxobutanoate | cytosol | 4.2.1.9 | - | -
5,10-Methylenetetrahydrofolate:3-methyl-2-oxobutanoate | H2O + 3-Methyl-2-oxobutanoate + 5-10-Methylenetetrahydrofolate <-> Tetrahydrofolate + 2-Dehydropantoate | cytosol | 2.1.2.11 | - | -
ATP:pantothenate 4'-phosphotransferase | ATP + Pantetheine -> ADP + Phosphopantetheine | cytosol | 2.7.1.33, 2.7.1.34 | - | -
ATP:pantetheine-4'-phosphate adenylyltransferase | ATP + Phosphopantetheine <-> PPi + Dephospho-CoA | cytosol | 2.7.7.3 | - | -
ATP:dephospho-CoA 3'-phosphotransferase | ATP + Dephospho-CoA -> ADP + CoA | cytosol | 2.7.1.24 | - | -
ATP:pantothenate 4'-phosphotransferase | ATP + N-Pantothenoylcysteine <-> ADP + (R)-4'-Phosphopantothenoyl-L-cysteine | cytosol | 2.7.1.33 | - | -
N-[(R)-4'-Phosphopantothenoyl]-L-cysteine carboxy-lyase | H+ + (R)-4'-Phosphopantothenoyl-L-cysteine -> CO2 + Phosphopantetheine | cytosol | 4.1.1.36 | - | -
ATP:pantothenate 4'-phosphotransferase | ATP + PAN -> ADP + 4-phosphopantothenate | cytosol | 2.7.1.33 | - | -

Subsystem: Pantothenate and CoA biosynthesis